Reactions with no subsystem in Serratia liquefaciens FDAARGOS 125
Subsystem of AGORA2 Serratia liquefaciens FDAARGOS 125, a genome-scale metabolic model of Serratia liquefaciens FDAARGOS 125, version 2.01. It holds 27 reactions and 11 genes.

1. ATP synthase (four protons for one ATP), periplasmatic (ATPS4pp)
   ADP [cytosol] + 4 H+ [periplasm] + phosphate [cytosol] => ATP [cytosol] + H2O [cytosol] + 3 H+ [cytosol]

2. cytochrome oxidase bd (ubiquinol-8: 2 protons), periplasmatic (CYTBDpp)
   2 H+ [cytosol] + 0.5 O2 [cytosol] + Ubiquinol-8 [cytosol] => H2O [cytosol] + 2 H+ [periplasm] + Ubiquinone-8 [cytosol]

3. formate dehydrogenase (quinone-8: 2 protons), periplasmatic (FDH2pp)
   Formate [cytosol] + 3 H+ [cytosol] + Ubiquinone-8 [cytosol] => CO2 [cytosol] + 2 H+ [periplasm] + Ubiquinol-8 [cytosol]

4. FMNH2-dependent monooxygenase (FDMO), EC 1.14.14.5
   Reduced FMN + Isethionic acid + O2 => FMN + glycolaldehyde + H2O + H+ + Sulfite  (cytosol)
   Genes: Serratia_liquefaciens_FDAARGOS_125__.RAST.CDS.753 or Serratia_liquefaciens_FDAARGOS_125__.RAST.CDS.1088

5. FMNH2-dependent monooxygenase (methanesulfonate) (FDMO2), EC 1.14.14.34, 1.14.14.5, 1.14.14.
   Reduced FMN + methanesulfonate + O2 => formaldehyde + FMN + H2O + H+ + Sulfite  (cytosol)
   Genes: Serratia_liquefaciens_FDAARGOS_125__.RAST.CDS.753 or Serratia_liquefaciens_FDAARGOS_125__.RAST.CDS.1088

6. FMNH2-dependent monooxygenase (ethanesulfonate) (FDMO3)
   ethanesulfonate + Reduced FMN + O2 => Acetaldehyde + FMN + H2O + H+ + Sulfite  (cytosol)
   Genes: Serratia_liquefaciens_FDAARGOS_125__.RAST.CDS.1088 or Serratia_liquefaciens_FDAARGOS_125__.RAST.CDS.753

7. FMNH2-dependent monooxygenase (butanesulfonate) (FDMO4), EC 1.14.14.5
   butanesulfonate + Reduced FMN + O2 => Butanal + FMN + H2O + H+ + Sulfite  (cytosol)
   Genes: Serratia_liquefaciens_FDAARGOS_125__.RAST.CDS.753 or Serratia_liquefaciens_FDAARGOS_125__.RAST.CDS.1088

8. FMN-dependent monooxygenase (hexanesulfonate) (FDMO5)
   Reduced FMN + hexanesulfonate + O2 => FMN + H2O + H+ + hexanal + Sulfite  (cytosol)
   Genes: Serratia_liquefaciens_FDAARGOS_125__.RAST.CDS.1088 or Serratia_liquefaciens_FDAARGOS_125__.RAST.CDS.753

9. FMNH2-dependent monooxygenase (sulfoacetate) (FDMO6)
   Reduced FMN + O2 + sulfoacetate => FMN + glyoxylate + H2O + H+ + Sulfite  (cytosol)
   Genes: Serratia_liquefaciens_FDAARGOS_125__.RAST.CDS.753 or Serratia_liquefaciens_FDAARGOS_125__.RAST.CDS.1088

10. frdo (FRDO), EC 1.18.1.2
   Reduced ferredoxin + NADP+ => Oxidized ferredoxin + H+ + NADPH  (cytosol)
   Genes: Serratia_liquefaciens_FDAARGOS_125__.RAST.CDS.2617

11. hydrogenase (ubiquinone-8: 2 protons), periplasmatic (HYD1pp)
   Hydrogen [cytosol] + 2 H+ [cytosol] + Ubiquinone-8 [cytosol] => 2 H+ [periplasm] + Ubiquinol-8 [cytosol]

12. NADH dehydrogenase (ubiquinone-8 ) (NADH5), EC 1.6.5.3
   H+ + NADH + Ubiquinone-8 => NAD+ + Ubiquinol-8  (cytosol)
   Genes: Serratia_liquefaciens_FDAARGOS_125__.RAST.CDS.578 or Serratia_liquefaciens_FDAARGOS_125__.RAST.CDS.3879

13. NADH dehydrogenase (ubiquinone-8 & 3.5 protons), periplasmatic (NADH6pp)
   4.5 H+ [cytosol] + NADH [cytosol] + Ubiquinone-8 [cytosol] => 3.5 H+ [periplasm] + NAD+ [cytosol] + Ubiquinol-8 [cytosol]

14. Nitrate reductase (Ubiquinol-8), periplasmatic (NO3R1pp)
   2 H+ [cytosol] + Nitrate [cytosol] + Ubiquinol-8 [cytosol] => H2O [cytosol] + 2 H+ [periplasm] + Nitrite [cytosol] + Ubiquinone-8 [cytosol]

15. nitrite Reductase (NADH) (NTRIR2x), EC 1.7.1.15
   5 H+ + 3 NADH + Nitrite => 2 H2O + 3 NAD+ + Ammonium  (cytosol)
   Genes: Serratia_liquefaciens_FDAARGOS_125__.RAST.CDS.2806 and unknown gene and Serratia_liquefaciens_FDAARGOS_125__.RAST.CDS.2807

16. Nitrite reductase (NADP) (NTRIR2y), EC 1.7.1.4
   5 H+ + 3 NADPH + Nitrite => 2 H2O + 3 NADP+ + Ammonium  (cytosol)
   Genes: Serratia_liquefaciens_FDAARGOS_125__.RAST.CDS.2807 or Serratia_liquefaciens_FDAARGOS_125__.RAST.CDS.2806

17. cytochrome oxidase bd (menaquinol-8: 2 protons), periplasmatic (CYTBD2pp)
   2 H+ [cytosol] + Menaquinol 8 [cytosol] + 0.5 O2 [cytosol] => H2O [cytosol] + 2 H+ [periplasm] + Menaquinone 8 [cytosol]

18. NADH dehydrogenase (menaquinone-8 & 0 protons) (NADH10), EC 1.6.5.3
   H+ + Menaquinone 8 + NADH => Menaquinol 8 + NAD+  (cytosol)
   Genes: Serratia_liquefaciens_FDAARGOS_125__.RAST.CDS.578 or Serratia_liquefaciens_FDAARGOS_125__.RAST.CDS.3879

19. Dimethyl sulfoxide reductase (Menaquinol 8) (DMSOR1), EC 1.8.5.3
   Dimethyl sulfoxide + Menaquinol 8 => Dimethyl sulfide + H2O + Menaquinone 8  (cytosol)
   Genes: (Serratia_liquefaciens_FDAARGOS_125__.RAST.CDS.796 or Serratia_liquefaciens_FDAARGOS_125__.RAST.CDS.4490) and Serratia_liquefaciens_FDAARGOS_125__.RAST.CDS.4491 and Serratia_liquefaciens_FDAARGOS_125__.RAST.CDS.4489

20. bio1
   0.0030965 10-Formyltetrahydrofolate + 0.0030965 2-Demethylmenaquinone 8 + 0.0030965 5-Methyltetrahydrofolate + 0.0030965 acyl carrier protein + 0.025011 Peptidoglycan polymer (n subunits) + 0.0030965 Adenosylcobalamin + 0.42793 L-alanine + 0.0030965 S-Adenosyl-L-methionine + 0.2467 L-arginine + 0.20083 L-asparagine + 0.20083 L-aspartate + 40.1102 ATP + 0.0030965 calcium(2+) + 0.0030965 Chloride + 0.010648 cardiolipin (tetraoctadecanoyl, n-C18:0) + 0.010648 cardiolipin (14-methyl-hexadecanoyl, anteiso-C17) + 0.010648 cardiolipin (15-methyl-hexadecanoyl, iso-C17) + 0.0030965 CoA + 0.0030965 Co2+ + 0.025011 core oligosaccharide lipid A + 0.084104 CTP + 0.0030965 Cu2+ + 0.076147 L-cysteine + 0.014312 dATP + 0.017728 dCTP + 0.017728 dGTP + DNA replication + 0.02504 dTDP-L-rhamnose + 0.014312 dTTP + 0.0030965 FAD + 0.0030965 Fe2+ + 0.0030965 Fe3+ + 0.21909 L-glutamine + 0.21909 L-glutamate + 0.50987 Glycine + 0.0030965 Reduced glutathione + 0.13541 GTP + 35.5403 H2O + 0.079264 L-histidine + 0.2418 L-isoleucine + 0.0030965 potassium + 0.02504 KDO(2)-lipid IV(A) with laurate + 0.37539 L-leucine + 0.28544 L-lysine + 0.1278 L-methionine + 0.0030965 magnesium + 0.0030965 Mn2+ + 0.0030965 Menaquinone 8 + 0.0030965 NAD+ + 0.0030965 NADP+ + 0.010648 phosphatidylethanolamine (dioctadecanoyl, n-C18:0) + 0.010648 Phosphatidylethanolamine (14-methyl-hexadecanoyl, anteiso-C17) + 0.010648 Phosphatidylethanolamine (15-methyl-hexadecanoyl, iso-C17) + 0.010648 Phosphatidylglycerol (dioctadecanoyl, n-C18:0) + 0.010648 Phosphatidylglycerol (14-methyl-hexadecanoyl, anteiso-C17) + 0.010648 Phosphatidylglycerol (15-methyl-hexadecanoyl, iso-C17) + 0.15452 L-phenylalanine + 0.0030965 Protoheme + 0.18435 L-proline + Protein biosynthesis + 0.0030965 Putrescine + 0.0030965 Pyridoxal 5-phosphate + 0.0030965 Ubiquinone-8 + 0.0030965 Riboflavin + RNA transcription + 0.17946 L-serine + 0.0030965 Siroheme + 0.0030965 sulfate + 0.0030965 Spermidine + 0.0030965 5,6,7,8-Tetrahydrofolate + 0.0030965 Thiamine diphosphate + 0.21107 L-threonine + 0.047202 L-tryptophan + 0.12068 L-tyrosine + 0.025011 Undecaprenyl diphosphate + 0.090832 UTP + 0.35223 L-valine + 0.0030965 Zinc => 0.025011 Peptidoglycan polymer (n-1 subunits) + 40 ADP + 0.0030965 apoprotein + Produced biomass + 0.0030965 Cobinamide + 0.0030965 5,6-Dimethylbenzimidazole + 40 H+ + 39.9969 phosphate + 0.4846 Diphosphate  (cytosol)

21. Nitrate reductase (Menaquinol-8), periplasmatic (NO3R2pp)
   2 H+ [cytosol] + Menaquinol 8 [cytosol] + Nitrate [cytosol] => H2O [cytosol] + 2 H+ [periplasm] + Menaquinone 8 [cytosol] + Nitrite [cytosol]

22. Trimethylamine N-oxide reductase (menaquinol 8) (TMAOR1), EC 1.6.6.9
   H+ + Menaquinol 8 + Trimethylamine N-oxide => H2O + Menaquinone 8 + trimethylamine  (cytosol)
   Genes: Serratia_liquefaciens_FDAARGOS_125__.RAST.CDS.4489 and Serratia_liquefaciens_FDAARGOS_125__.RAST.CDS.4491 and (Serratia_liquefaciens_FDAARGOS_125__.RAST.CDS.4490 or Serratia_liquefaciens_FDAARGOS_125__.RAST.CDS.796)

23. Trimethylamine N-oxide reductase menaquinol 8 (extracellular) irreversible, periplasmatic (TMAOR1epp)
   H+ [periplasm] + Menaquinol 8 [cytosol] + Trimethylamine N-oxide [periplasm] => H2O [periplasm] + Menaquinone 8 [cytosol] + trimethylamine [periplasm]

24. Trimethylamine N-oxide reductase demethylmenaquinol 8 (extracellular), periplasmatic (TMAOR2epp)
   2-Demethylmenaquinol 8 [cytosol] + H+ [periplasm] + Trimethylamine N-oxide [periplasm] <=> 2-Demethylmenaquinone 8 [cytosol] + H2O [periplasm] + trimethylamine [periplasm]

25. NADH dehydrogenase (demethylmenaquinone-8 & 0 protons) (NADH9), EC 1.6.5.3
   2-Demethylmenaquinone 8 + H+ + NADH => 2-Demethylmenaquinol 8 + NAD+  (cytosol)
   Genes: Serratia_liquefaciens_FDAARGOS_125__.RAST.CDS.3879 or Serratia_liquefaciens_FDAARGOS_125__.RAST.CDS.578

26. Dimethyl sulfoxide reductase (Demethylmenaquinol 8) (DMSOR2), EC 1.8.5.3
   2-Demethylmenaquinol 8 + Dimethyl sulfoxide => 2-Demethylmenaquinone 8 + Dimethyl sulfide + H2O  (cytosol)
   Genes: (Serratia_liquefaciens_FDAARGOS_125__.RAST.CDS.796 or Serratia_liquefaciens_FDAARGOS_125__.RAST.CDS.4490) and Serratia_liquefaciens_FDAARGOS_125__.RAST.CDS.4491 and Serratia_liquefaciens_FDAARGOS_125__.RAST.CDS.4489

27. Trimethylamine N-oxide reductase (demethylmenaquinol 8) (TMAOR2), EC 1.6.6.9
   2-Demethylmenaquinol 8 + H+ + Trimethylamine N-oxide => 2-Demethylmenaquinone 8 + H2O + trimethylamine  (cytosol)
   Genes: (Serratia_liquefaciens_FDAARGOS_125__.RAST.CDS.796 or Serratia_liquefaciens_FDAARGOS_125__.RAST.CDS.4490) and Serratia_liquefaciens_FDAARGOS_125__.RAST.CDS.4489 and Serratia_liquefaciens_FDAARGOS_125__.RAST.CDS.4491

Genes: Serratia_liquefaciens_FDAARGOS_125__.RAST.CDS.796, Serratia_liquefaciens_FDAARGOS_125__.RAST.CDS.4490, Serratia_liquefaciens_FDAARGOS_125__.RAST.CDS.4491, Serratia_liquefaciens_FDAARGOS_125__.RAST.CDS.4489, Serratia_liquefaciens_FDAARGOS_125__.RAST.CDS.753, Serratia_liquefaciens_FDAARGOS_125__.RAST.CDS.1088, Serratia_liquefaciens_FDAARGOS_125__.RAST.CDS.2617, Serratia_liquefaciens_FDAARGOS_125__.RAST.CDS.578, Serratia_liquefaciens_FDAARGOS_125__.RAST.CDS.3879, Serratia_liquefaciens_FDAARGOS_125__.RAST.CDS.2806, Serratia_liquefaciens_FDAARGOS_125__.RAST.CDS.2807